Organism: Chenopodium quinoa
Source: MapMan bin assignment (MapMan store resource 546)

Genes assigned to this bin (2):
- aur62025331-ra
- aur62028330-ra

MapMan bin: DNA damage response > homologous recombination repair (HR) > BRCC regulatory holo-complex > component RAD51
Identifier: 14.3.1.5
Parent bin: DNA damage response > homologous recombination repair (HR) > BRCC regulatory holo-complex
